Squalene and cholesterol synthesis in Lactobacillus hilgardii ATCC 8290
Subsystem of AGORA2 Lactobacillus hilgardii ATCC 8290, a genome-scale metabolic model of Lactobacillus hilgardii ATCC 8290, version 2.01. It holds 5 reactions and 5 genes.
Reactions are grouped by the subsystem they have in other AGORA2 strains.

1. Hydroxymethylglutaryl CoA synthase (HMGCOAS), EC 2.3.3.10
   CoA + H+ + Hydroxymethylglutaryl-CoA ⇌ Acetoacetyl-CoA + Acetyl-CoA + H2O  (cytoplasm)
   Genes: 525327.3.peg.1244
   MetaNetX MNXR100660

2. Mevalonate Kinase (ATP) Cytosol (MEVK1c)
   ATP + (R)-mevalonate → (R)-5-phosphonatomevalonate(3-) + ADP + H+  (cytoplasm)
   Genes: 525327.3.peg.1353
   MetaNetX MNXR3507

3. Phosphomevalonate Kinase, Cytosol (PMEVKc)
   (R)-5-phosphonatomevalonate(3-) + ATP → (R)-5-Diphosphomevalonate + ADP  (cytoplasm)
   Genes: 525327.3.peg.1351
   MetaNetX MNXR69766

4. Diphosphomevalonate Decarboxylase, Cytosol (DPMVDc)
   (R)-5-Diphosphomevalonate + ATP → ADP + CO2 + Isopentenyl diphosphate + phosphate  (cytoplasm)
   Genes: 525327.3.peg.1352
   MetaNetX MNXR68753

5. Isopentenyl-Diphosphate D-Isomerase (IPDDI), EC 5.3.3.2
   Isopentenyl diphosphate ⇌ Dimethylallyl diphosphate  (cytoplasm)
   Genes: 525327.3.peg.1350
   Rhea 23287; KEGG R01123; MetaNetX MNXR100796

Genes: 525327.3.peg.1352, 525327.3.peg.1244, 525327.3.peg.1350, 525327.3.peg.1353, 525327.3.peg.1351